L-serine biosynthesis in Algoriphagus boritolerans DSM 17298 = JCM 18970

Class: Amino-acid biosynthesis. Proteins placed by automatic annotation (unreviewed entries).

Sub-pathway: L-serine from 3-phospho-D-glycerate
Step 1 of 3: phosphoglycerate dehydrogenase (EC 1.1.1.95); 2-oxoglutarate reductase (EC 1.1.1.399). Genes: SAMN03080598_00968 (A0A1H5TVQ7)
  (2R)-3-phosphoglycerate + NAD(+) = 3-phosphooxypyruvate + NADH + H(+) [RHEA:12641]
  (R)-2-hydroxyglutarate + NAD(+) = 2-oxoglutarate + NADH + H(+) [RHEA:49612]
Step 2 of 3: phosphoserine transaminase (EC 2.6.1.52). Genes: SAMN03080598_00529 (A0A1H5SV07)
  O-phospho-L-serine + 2-oxoglutarate = 3-phosphooxypyruvate + L-glutamate [RHEA:14329]
  4-(phosphooxy)-L-threonine + 2-oxoglutarate = (R)-3-hydroxy-2-oxo-4-phosphooxybutanoate + L-glutamate [RHEA:16573]
